Organism: Mus musculus (translated from human by orthology)

Regulation collected from pathway and interaction resources:
- Binding partners, no direction known: Mcu [HINT, IntAct; PMID 31080062, 32494073, 32762847, 32862359, 33961781]

Target: Smdt1
Identifier: Q9DB10
Protein name: Essential MCU regulator, mitochondrial